L-homocysteine biosynthesis in Syrrhaptes paradoxus

Class: Amino-acid biosynthesis. Proteins placed by automatic annotation (unreviewed entries).

Sub-pathway: L-homocysteine from S-adenosyl-L-homocysteine
Step 1 of 1: adenosylhomocysteinase (EC 3.13.2.1). Genes: Ahcya (SYRPAR_R11568, A0A7L3AUH3), Ahcyl1 (SYRPAR_R00483, A0A7L3AYD0)
  S-adenosyl-L-homocysteine + H2O = L-homocysteine + adenosine [RHEA:21708]
